Path2Models BMID000000141291: D-Glutamine and D-glutamate metabolism
Organism: Canis familiaris
4 reactions and 4 genes.
The model assigns no subsystems; reactions are grouped by the KEGG pathway of their KEGG reaction, so a group may be only a fragment of its pathway. Arrows are two-way because the pipeline did not curate directions.

reaction | equation | compartment | EC | gene rule | PMID
L-Glutamine amidohydrolase | H2O + L-glutamine zwitterion <-> NH4(+) + L-glutamate | intracellular | 1.4.1.13, 1.4.7.1, 3.5.1.2, 3.5.1.38, 4.3.3.6, 6.3.5.4, 6.3.5.5 | GLS2 or GLS or GLUL | -
L-glutamate:NAD+ oxidoreductase (deaminating) | H2O + NAD(+) + L-glutamate <-> H(+) + NADH(2-) + NH4(+) + 2-oxoglutarate | intracellular | 1.4.1.2, 1.4.1.3, 1.4.1.4 | GLUD1 | -
L-Glutamate:NADP+ oxidoreductase (deaminating) | H2O + NADP(+) + L-glutamate <-> H(+) + NH4(+) + 2-oxoglutarate + NADPH | intracellular | 1.4.1.13, 1.4.1.2, 1.4.1.3, 1.4.1.4 | GLUD1 | -
D-Glutamine amidohydrolase | NH4(+) + D-glutamate <-> D-glutamine + H2O | intracellular | 3.5.1.2, 3.5.1.35, 3.5.1.38 | GLS2 or GLS | -

Genes: GLUD1, GLS2, GLS, GLUL